Organism: Gossypium hirsutum
Source: MapMan bin assignment (PLAZA 5.0)

Component BRCA2 (2):
Gohir.A04G095400, Gohir.D04G135300

Component BRCC36 (2):
Gohir.D06G117200, Gohir.A06G112600

Component BRCC45 (2):
Gohir.A01G111000 Gohir.D01G097700

Component RAD51 (3):
Gohir.D05G038300, Gohir.A05G036800, Gohir.A06G084300

Component NBA1 (2):
Gohir.D05G045300, Gohir.A05G043700

MapMan bin: DNA damage response > homologous recombination repair (HR) > BRCC DNA-damage response complex
Identifier: 14.3.2
Parent bin: DNA damage response > homologous recombination repair (HR)
Child terms with annotated genes: DNA damage response > homologous recombination repair (HR) > BRCC DNA-damage response complex > component BRCA2 (2); DNA damage response > homologous recombination repair (HR) > BRCC DNA-damage response complex > component BRCC36 (2); DNA damage response > homologous recombination repair (HR) > BRCC DNA-damage response complex > component BRCC45 (2); DNA damage response > homologous recombination repair (HR) > BRCC DNA-damage response complex > component RAD51 (3); DNA damage response > homologous recombination repair (HR) > BRCC DNA-damage response complex > component NBA1 (2)
